Amino sugar and nucleotide sugar metabolism - Prevotella veroralis
KEGG pathway pvf00520
Organism: Prevotella veroralis (Prokaryotes > Bacteria > Bacteroidota > Prevotella)
Genes are placed on KEGG's reference pathway by orthology. The organism may not use every step.
Class: Metabolism > Carbohydrate metabolism

GDP-Man biosynthesis, Fru-6P => GDP-Man (module M01000, complete in this genome)
1. D-Fructose 6-phosphate <=> D-Mannose 6-phosphate. D-Mannose 6-phosphate <=> D-Fructose 6-phosphate (R00772, EC 5.3.1.8). Catalysed by mannose-6-phosphate isomerase: J5A55_06260.
2. D-Mannose 6-phosphate <=> D-Mannose 1-phosphate (R01818, EC 5.4.2.8). Catalysed by phosphomannomutase: glmM (J5A55_02300).
3. D-Mannose 1-phosphate <=> GDP-mannose. GTP + D-Mannose 1-phosphate <=> Diphosphate + GDP-mannose (R00885, EC 2.7.7.13). Catalysed by mannose-1-phosphate guanylyltransferase: J5A55_00440, J5A55_11995.

UDP-Galf biosynthesis, UDP-Glc => UDP-Galf (module M01004, complete in this genome)
1. UDP-glucose <=> UDP-alpha-D-galactose (R00291, EC 5.1.3.2). Catalysed by UDP-glucose 4-epimerase: galE (J5A55_03385).
2. UDP-alpha-D-galactose <=> UDP-alpha-D-galactofuranose (R00505, EC 5.4.99.9). Catalysed by UDP-galactopyranose mutase: glf (J5A55_04750).

UDP-MurNAc biosynthesis, Fru-6P => UDP-MurNAc (module M00995, partly present)
1. D-Fructose 6-phosphate => D-Glucosamine 6-phosphate. L-Glutamine + D-Fructose 6-phosphate <=> L-Glutamate + D-Glucosamine 6-phosphate (R00768, EC 2.6.1.16). Catalysed by glutamine---fructose-6-phosphate transaminase (isomerizing): glmS (J5A55_11160).
2. D-Glucosamine 6-phosphate <=> alpha-D-Glucosamine 1-phosphate. Reaction R02060. No gene is listed for this step.
3. alpha-D-Glucosamine 1-phosphate => N-Acetyl-alpha-D-glucosamine 1-phosphate. Reaction R05332. No gene is listed for this step.
4. N-Acetyl-alpha-D-glucosamine 1-phosphate => UDP-N-acetyl-alpha-D-glucosamine. Reaction R00416. No gene is listed for this step.
5. UDP-N-acetyl-alpha-D-glucosamine => UDP-N-acetyl-3-(1-carboxyvinyl)-D-glucosamine. Phosphoenolpyruvate + UDP-N-acetyl-alpha-D-glucosamine <=> UDP-N-acetyl-3-(1-carboxyvinyl)-D-glucosamine + Orthophosphate (R00660, EC 2.5.1.7). Catalysed by UDP-N-acetylglucosamine 1-carboxyvinyltransferase: murA (J5A55_07170).
6. UDP-N-acetyl-3-(1-carboxyvinyl)-D-glucosamine => UDP-N-acetylmuramate. UDP-N-acetylmuramate + NAD+ <=> UDP-N-acetyl-3-(1-carboxyvinyl)-D-glucosamine + NADH + H+ (R03191, EC 1.3.1.98). Catalysed by UDP-N-acetylmuramate dehydrogenase: murB (J5A55_02730). Alternatively: UDP-N-acetylmuramate + NADP+ <=> UDP-N-acetyl-3-(1-carboxyvinyl)-D-glucosamine + NADPH + H+ (R03192, EC 1.3.1.98). Catalysed by UDP-N-acetylmuramate dehydrogenase: murB.

UDP-Glc biosynthesis, Glc => UDP-Glc (module M00549, partly present)
1. alpha-D-Glucose => alpha-D-Glucose 6-phosphate. ATP + alpha-D-Glucose <=> ADP + alpha-D-Glucose 6-phosphate (R01786, EC 2.7.1.2). Catalysed by glucokinase: J5A55_04350.
2. alpha-D-Glucose 6-phosphate <=> D-Glucose 1-phosphate. D-Glucose 1-phosphate <=> alpha-D-Glucose 6-phosphate (R00959, EC 5.4.2.2). Catalysed by phosphoglucomutase: J5A55_03750.
3. D-Glucose 1-phosphate <=> UDP-glucose. Reaction R00289. No gene is listed for this step.

Further reactions
* UDP-glucose => UDP-glucuronate. UDP-glucose + H2O + 2 NAD+ <=> UDP-glucuronate + 2 NADH + 2 H+ (R00286, EC 1.1.1.22). Catalysed by UDPglucose 6-dehydrogenase: J5A55_02270.
* alpha-D-Galactose => alpha-D-Galactose 1-phosphate. ATP + alpha-D-Galactose <=> ADP + alpha-D-Galactose 1-phosphate (R01092, EC 2.7.1.6). Catalysed by galactokinase: galK (J5A55_05545).
* D-Glucosamine 6-phosphate => D-Fructose 6-phosphate. D-Glucosamine 6-phosphate + H2O <=> D-Fructose 6-phosphate + Ammonia (R00765, EC 3.5.99.6). Catalysed by glucosamine-6-phosphate deaminase: J5A55_05325, J5A55_05330.
* UDP-N-acetyl-alpha-D-glucosamine <=> UDP-N-acetyl-D-mannosamine (R00420, EC 5.1.3.14). Catalysed by UDP-N-acetylglucosamine 2-epimerase (non-hydrolysing): J5A55_02460.
* N-Acetyl-D-glucosamine <=> N-Acetyl-D-mannosamine (R01207, EC 5.1.3.8). Catalysed by N-acylglucosamine 2-epimerase: J5A55_10690.
* Chitobiose => N-Acetyl-D-glucosamine. Chitobiose + H2O <=> 2 N-Acetyl-D-glucosamine (R00022, EC 3.2.1.52). Catalysed by hexosaminidase: J5A55_05710, J5A55_06135, J5A55_09055, J5A55_09070.
* alpha-D-Glucose 6-phosphate <=> beta-D-Fructose 6-phosphate (R02740, EC 5.3.1.9). Catalysed by glucose-6-phosphate isomerase: J5A55_01710.
* alpha-D-Glucose 6-phosphate <=> D-Fructose 6-phosphate (R13199, EC 5.3.1.9). Catalysed by glucose-6-phosphate isomerase: J5A55_01710.
* UDP-L-arabinose <=> UDP-L-arabinofuranose (R09009, EC 5.4.99.9). Catalysed by UDP-galactopyranose mutase: glf.
* GDP-L-fucose <=> GDP-4-dehydro-6-deoxy-D-mannose. GDP-L-fucose + NADP+ <=> GDP-4-dehydro-6-deoxy-D-mannose + NADPH + H+ (R05692, EC 1.1.1.271). Catalysed by GDP-L-fucose synthase: J5A55_11620.
* D-Fructose => D-Fructose 6-phosphate. ATP + D-Fructose <=> ADP + D-Fructose 6-phosphate (R00760, EC 2.7.1.4). Catalysed by fructokinase: J5A55_07725, J5A55_07910.

Other genes on the map
* J5A55_09715: dihydrodipicolinate synthase family protein [K01639; EC 4.1.3.3]
* gmd (J5A55_11625): GDP-mannose 4,6-dehydratase [K01711; EC 4.2.1.47]

Compounds on the reference map, across all species
UDP-glucose; D-Glucose; UDP-N-acetyl-alpha-D-glucosamine; UDP-alpha-D-galactose; D-Fructose 6-phosphate; D-Fructose; GDP-mannose; D-Glucose 1-phosphate; CMP-N-acetylneuraminate; N-Acetyl-D-glucosamine; D-Mannose; UDP-glucuronate; D-Xylose; UDP-D-xylose; D-Glucuronate; UDP-N-acetyl-D-galactosamine; D-Arabinose; L-Arabinose; alpha-D-Glucose; N-Acetylneuraminate; D-Mannose 6-phosphate; GDP-L-fucose; D-Glucosamine; D-Galacturonate; D-Glucosamine 6-phosphate; N-Acetyl-D-glucosamine 6-phosphate; GDP-glucose; alpha-D-Galactose 1-phosphate; Chitin; ADP-glucose; CDP-glucose; UDP-D-galacturonate; D-Mannose 1-phosphate; N-Acetyl-D-mannosamine; alpha-D-Glucose 6-phosphate; Pectin; Chitosan; UDP-L-arabinose; GDP-D-mannuronate; alpha-D-Galactose; Ferricytochrome b5; Ferrocytochrome b5; L-Fucose; UDP-N-acetylmuramate; N-Acetyl-D-galactosamine; UDP-N-acetyl-D-mannosamine; CDP-4-dehydro-6-deoxy-D-glucose; GDP-4-dehydro-6-deoxy-D-mannose; UDP-apiose; Chitobiose; CDP-abequose; UDP-L-rhamnose; GDP-L-galactose; 1,4-beta-D-Xylan; Arabinan; N-Acetylmuramate; GDP-6-deoxy-D-talose; L-Fucose 1-phosphate; GDP-6-deoxy-D-mannose; N-Glycoloyl-neuraminate; CDP-3,6-dideoxy-D-glucose; CDP-3,6-dideoxy-D-mannose; CMP-N-glycoloylneuraminate; UDP-alpha-D-galactofuranose; beta-L-Arabinose 1-phosphate; 1-Phospho-alpha-D-galacturonate; UDP-4-dehydro-6-deoxy-D-glucose; N-Acetyl-D-mannosamine 6-phosphate; CDP-4-dehydro-3,6-dideoxy-D-glucose; N-Acetyl-alpha-D-glucosamine 1-phosphate; UDP-N-acetyl-2-amino-2-deoxy-D-glucuronate; UDP-2-acetamido-4-dehydro-2,6-dideoxyglucose; UDP-2-acetamido-4-amino-2,4,6-trideoxy-alpha-D-glucose; UDP-N-acetyl-3-(1-carboxyvinyl)-D-glucosamine; D-Glucuronate 1-phosphate; D-Glucosaminide; alpha-D-Glucosamine 1-phosphate; UDP-N-acetyl-D-mannosaminouronate; N-Acetylneuraminate 9-phosphate; D-Galactosamine 6-phosphate; UDP-6-sulfoquinovose; UDP-N-acetyl-D-galactosaminuronic acid; GDP-L-gulose; UDP-L-Ara4N; UDP-L-Ara4FN; UDP-L-Ara4O; Undecaprenyl phosphate alpha-L-Ara4FN; Undecaprenyl phosphate alpha-L-Ara4N; alpha-D-Arabinopyranose 1-phosphate; N-Acetylmuramic acid 6-phosphate; GDP-D-arabinopyranose; CDP-4-dehydro-3,6-dideoxy-D-glucose epimer; CDP-ascarylose; UDP-4-keto-rhamnose; N-Acetyl-alpha-D-galactosamine 1-phosphate; UDP-L-arabinofuranose; UDP-2,3-diacetamido-2,3-dideoxy-alpha-D-glucuronate; UDP-2,3-diacetamido-2,3-dideoxy-alpha-D-mannuronate; 1,6-Anhydro-N-acetyl-beta-muramate; UDP-2-acetamido-2,6-dideoxy-beta-L-arabino-hexos-4-ulose; UDP-4-amino-4,6-dideoxy-N-acetyl-beta-L-altrosamine; UDP-2,4-bis(acetamido)-2,4,6-trideoxy-beta-L-altropyranose; 2,4-Bis(acetamido)-2,4,6-trideoxy-beta-L-altropyranose; Pseudaminic acid; CMP-pseudaminic acid; UDP-N,N'-diacetylbacillosamine; UDP-2-acetamido-3-amino-2,3-dideoxy-alpha-D-glucuronate; UDP-2-acetamido-2-deoxy-alpha-D-ribo-hex-3-uluronate; N,N'-Diacetyllegionaminate; CMP-N,N'-diacetyllegionaminate; 2,4-Diacetamido-2,4,6-trideoxy-D-mannopyranose; GDP-4-amino-4,6-dideoxy-alpha-D-mannose; GDP-4-acetamido-4,6-dideoxy-alpha-D-mannose; 3-Deoxy-D-glycero-D-galacto-non-2-ulopyranosonate; N-Acetylmuramic acid alpha-1-phosphate; 3-Deoxy-D-glycero-D-galacto-non-2-ulopyranosonate 9-phosphate; CMP-3-deoxy-D-glycero-D-galacto-non-2-ulopyranosonate; alpha-D-Galactosamine 1-phosphate; UDP-N-acetyl-alpha-D-xylosamine

Modules complete in this genome
* UDP-Galf biosynthesis, UDP-Glc => UDP-Galf (M01004)
* GDP-Man biosynthesis, Fru-6P => GDP-Man (M01000)

Related pathways
* Glycolysis / Gluconeogenesis; Pentose and glucuronate interconversions; Fructose and mannose metabolism; Galactose metabolism; Starch and sucrose metabolism; Polyketide sugar unit biosynthesis; Acarbose and validamycin biosynthesis; Lipopolysaccharide biosynthesis; Peptidoglycan biosynthesis
